Organism: Pseudomonas guineae. Proteins placed by automatic annotation (unreviewed entries).

Sub-pathway: L-glutamate and succinate from L-arginine
Step 2 of 5: N-succinylarginine dihydrolase (EC 3.5.3.23). Genes: astB (SAMN05216206_3590, A0A1I3P5W1)
  N(2)-succinyl-L-arginine + 2 H2O + 2 H(+) = N(2)-succinyl-L-ornithine + 2 NH4(+) + CO2 [RHEA:19533]
Step 4 of 5: succinylglutamate-semialdehyde dehydrogenase (EC 1.2.1.71). Genes: astD (SAMN05216206_3591, A0A1I3P603)
  N-succinyl-L-glutamate 5-semialdehyde + NAD(+) + H2O = N-succinyl-L-glutamate + NADH + 2 H(+) [RHEA:10812]
Step 5 of 5: succinylglutamate desuccinylase (EC 3.5.1.96). Genes: astE (SAMN05216206_3588, A0A1I3P5M5)
  N-succinyl-L-glutamate + H2O = L-glutamate + succinate [RHEA:15169]

Pathway: L-arginine degradation via AST pathway (amino-acid degradation) in Pseudomonas guineae.
